One subsystem of 2838470.7 (emmamglass/ProbioticsAndWomensHealth), a genome-scale metabolic model of Candidatus Bacteroides intestinigallinarum: 3 reactions and 2 genes.
The model file names no subsystems; reactions are grouped by the subsystem or pathway that their identifiers have in BiGG, VMH, KEGG or MetaCyc, so a group may be only a fragment of its pathway.
The model names genes by KEGG entries, such as sdj:NCTC13534_00262. These are probably homologs, not this organism's own genes.

1. 4-Methylcatechol:oxygen 2,3-oxidoreductase(decyclizing), EC 1.13.11.2
   4-Methylcatechol + O2 -> 2-Hydroxy-5-methyl-cis,cis-muconic semialdehyde + H+  (cytosol)
   Genes: sdj:NCTC13534_00262

2. 3-Methylcatechol:oxygen 2,3-oxidoreductase(decyclizing), EC 1.13.11.2
   3-Methylcatechol + O2 -> 2-Hydroxy-6-oxo-hept-2,4-dienoate + H+  (cytosol)
   Genes: sdj:NCTC13534_00262

3. 2-Hydroxy-5-Methyl-Cis,Cis-Muconate 2-Oxo-5-Methyl-Cis-Muconate Isomerase, EC 5.3.2.-
   2-Hydroxy-5-methyl-cis,cis-muconate <-> 2-Oxo-5-methyl-cis-muconate  (cytosol)
   Genes: dpg:DESPIGER_0424

Subsystem: Xylene degradation